Carbohydrate-active enzymes of one genome, by CAZy family (locus or protein name [GenBank protein]).
Glycoside Hydrolases (GH) in 68 proteins; GlycosylTransferases (GT) in 77 proteins; Carbohydrate Esterases (CE) in 3 proteins; Carbohydrate-Binding Modules (CBM) in 12 proteins

GH1 (2): MODMU_0571 (BglB) [CCH86028.1]; MODMU_2180 [CCH87615.1]
GH2 (5): MODMU_2192 [CCH87627.1]; MODMU_2198 (UidA) [CCH87633.1]; MODMU_2973 [CCH88400.1]; MODMU_3019 (UidA) [CCH88445.1]; MODMU_3052 (fragment) [CCH88478.1]
GH3 (10): MODMU_2971 (BglK) [CCH88398.1]; MODMU_2748 [CCH88177.1]; MODMU_2767 (BgxA) [CCH88196.1]; MODMU_2974 [CCH88401.1]; MODMU_3043 (BglB) [CCH88469.1]; MODMU_3156 (BxlA) [CCH88580.1]; MODMU_4310 (NagZ) [CCH89705.1]; MODMU_2200 [CCH87635.1]; MODMU_2732 [CCH88161.1]; MODMU_4311 [CCH89706.1]
GH13 (10): MODMU_1463 (AmS) [CCH86912.1]; MODMU_1543 (fragment) [CCH86988.1]; MODMU_1807 (AglA) [CCH87244.1]; MODMU_2093 [CCH87528.1]; MODMU_2405 (AglA) [CCH87834.1]; MODMU_3263 (TreS) [CCH88676.1]; MODMU_3660 (TreY) [CCH89070.1]; MODMU_4513 (GlgE) [CCH89896.1]; MODMU_4514 (TreS) [CCH89897.1]; MODMU_5501 (MalL) [CCH90872.1]
GH15 (2): MODMU_2789 [CCH88218.1]; MODMU_4210 [CCH89607.1]
GH16 (5): MODMU_0421 [CCH85879.1]; MODMU_0422 [CCH85880.1]; MODMU_0478 [CCH85936.1]; MODMU_0956 [CCH86406.1]; MODMU_1091 [CCH86541.1]
GH16+CBM13 (1): MODMU_0473 [CCH85931.1]
GH23 (1): MODMU_1028 [CCH86478.1]
GH35 (1): MODMU_2758 [CCH88187.1]
GH43 (2): MODMU_2757 [CCH88186.1]; MODMU_2972 [CCH88399.1]
GH43+CBM35+CBM35 (1): MODMU_0662 [CCH86119.1]
GH43+CBM91 (2): MODMU_2190 [CCH87625.1]; MODMU_2731 [CCH88160.1]
GH63 (1): MODMU_1256 [CCH86706.1]
GH65 (1): MODMU_2656 [CCH88085.1]
GH77 (1): MODMU_3276 [CCH88689.1]
GH78 (3): MODMU_2187 [CCH87622.1]; MODMU_2189 [CCH87624.1]; MODMU_2975 [CCH88402.1]
GH106 (1): MODMU_2752 [CCH88181.1]
GH114 (1): MODMU_4551 [CCH89934.1]
GH178 (1): MODMU_3961 [CCH89364.1]
GH184 (4): MODMU_1691 [CCH87132.1]; MODMU_1144 [CCH86594.1]; MODMU_3103 [CCH88528.1]; MODMU_3725 [CCH89133.1]
GHnc (7): MODMU_0949 [CCH86399.1]; MODMU_1859 [CCH87296.1]; MODMU_2116 [CCH87551.1]; MODMU_4084 [CCH89485.1]; MODMU_0569 [CCH86026.1]; MODMU_1323 [CCH86772.1]; MODMU_2045 [CCH87480.1]
GHnc+CBM50 (1): MODMU_3891 [CCH89294.1]
GT2 (23): MODMU_0414 [CCH85872.1]; MODMU_0424 [CCH85882.1]; MODMU_0426 [CCH85884.1]; MODMU_0430 [CCH85888.1]; MODMU_0450 [CCH85908.1]; MODMU_1083 [CCH86533.1]; MODMU_1201 [CCH86651.1]; MODMU_1210 [CCH86660.1]; MODMU_1317 [CCH86766.1]; MODMU_2635 [CCH88064.1]; MODMU_3487 [CCH88899.1]; MODMU_3962 [CCH89365.1]; MODMU_3963 [CCH89366.1]; MODMU_4609 [CCH89992.1]; MODMU_4712 [CCH90093.1]; MODMU_4715 [CCH90096.1]; MODMU_5377 [CCH90751.1]; MODMU_0523 [CCH85980.1]; MODMU_0451 [CCH85909.1]; MODMU_1156 [CCH86606.1]; MODMU_1369 [CCH86818.1]; MODMU_3470 (fragment) [CCH88882.1]; MODMU_4716 [CCH90097.1]
GT4 (26): MODMU_0871 [CCH86321.1]; MODMU_0419 [CCH85877.1]; MODMU_0431 [CCH85889.1]; MODMU_0432 [CCH85890.1]; MODMU_0474 [CCH85932.1]; MODMU_0475 [CCH85933.1]; MODMU_0483 [CCH85941.1]; MODMU_0526 [CCH85983.1]; MODMU_0959 [CCH86409.1]; MODMU_0962 [CCH86412.1]; MODMU_1082 [CCH86532.1]; MODMU_1084 [CCH86534.1]; MODMU_1180 [CCH86630.1]; MODMU_2244 [CCH87676.1]; MODMU_3174 [CCH88598.1]; MODMU_3364 (PimA) [CCH88777.1]; MODMU_3521 [CCH88933.1]; MODMU_3959 [CCH89362.1]; MODMU_5019 [CCH90399.1]; MODMU_5433 (MgtA) [CCH90806.1]; MODMU_0444 (fragment) [CCH85902.1]; MODMU_0447 [CCH85905.1]; MODMU_1086 [CCH86536.1]; MODMU_2681 [CCH88110.1]; MODMU_2697 [CCH88126.1]; MODMU_5341 [CCH90715.1]
GT8 (1): MODMU_0482 [CCH85940.1]
GT9 (3): MODMU_0524 [CCH85981.1]; MODMU_0529 [CCH85986.1]; MODMU_1085 [CCH86535.1]
GT20 (1): MODMU_5524 (OtsA) [CCH90894.1]
GT25+GH16 (1): MODMU_3091 [CCH88516.1]
GT28 (1): MODMU_3455 (MurG) [CCH88867.1]
GT35 (1): MODMU_4512 (GlgP) [CCH89895.1]
GT39 (1): MODMU_0940 (PmT) [CCH86390.1]
GT51 (4): MODMU_0593 (PonA) [CCH86050.1]; MODMU_4093 [CCH89494.1]; MODMU_5572 [CCH90939.1]; MODMU_2440 [CCH87869.1]
GT53 (1): MODMU_4719 [CCH90100.1]
GT81 (1): MODMU_0394 [CCH85852.1]
GT89 (1): MODMU_4708 [CCH90089.1]
GT94 (1): MODMU_0445 [CCH85903.1]
GT119 (3): MODMU_3456 (FtsW) [CCH88868.1]; MODMU_2704 [CCH88133.1]; MODMU_0026 (RodA) [CCH85498.1]
GT126 (1): MODMU_2688 [CCH88117.1]
GTnc (7): MODMU_0477 [CCH85935.1]; MODMU_0530 [CCH85987.1]; MODMU_2698 [CCH88127.1]; MODMU_0440 (possible fragment) [CCH85898.1]; MODMU_0446 [CCH85904.1]; MODMU_0492 [CCH85949.1]; MODMU_1087 [CCH86537.1]
CE4 (1): MODMU_5284 [CCH90659.1]
CE14 (2): MODMU_0994 (McA) [CCH86444.1]; MODMU_1135 [CCH86585.1]
CBM48+GH13 (4): MODMU_3659 (GlgX) [CCH89069.1]; MODMU_3665 (TreZ) [CCH89075.1]; MODMU_4510 (GlgX) [CCH89893.1]; MODMU_4516 (GlgB) [CCH89899.1]
CBM50 (2): MODMU_3661 [CCH89071.1]; MODMU_4678 [CCH90059.1]
CBM50+CBM50 (1): MODMU_3812 [CCH89216.1]

Together, these records describe Modestobacter marinus BC501.